Organism: Humitalea rosea. Proteins placed by automatic annotation (unreviewed entries).

Member: molybdopterin synthase (EC 2.8.1.12). Genes: C8P66_112149 (A0A2W7IGM4)
  2 [molybdopterin-synthase sulfur-carrier protein]-C-terminal-Gly-aminoethanethioate + cyclic pyranopterin phosphate + H2O = molybdopterin + 2 [molybdopterin-synthase sulfur-carrier protein]-C-terminal Gly-Gly + 2 H(+) [RHEA:26333]
Member: molybdopterin molybdotransferase (EC 2.10.1.1). Genes: C8P66_13327 (A0A2W7HVY8), C8P66_11842 (A0A2W7I5U8), C8P66_10119 (A0A2W7ISI2)
  adenylyl-molybdopterin + molybdate = Mo-molybdopterin + AMP + H(+) [RHEA:35047]
Member: GTP 3',8-cyclase (EC 4.1.99.22). Genes: moaA (C8P66_11590, A0A2W7IEV1)
  GTP + AH2 + S-adenosyl-L-methionine = (8S)-3',8-cyclo-7,8-dihydroguanosine 5'-triphosphate + 5'-deoxyadenosine + L-methionine + A + H(+) [RHEA:49576]
Member: cyclic pyranopterin monophosphate synthase (EC 4.6.1.17). Genes: moaC (C8P66_10120, A0A2W7JEB4)
  (8S)-3',8-cyclo-7,8-dihydroguanosine 5'-triphosphate = cyclic pyranopterin phosphate + diphosphate [RHEA:49580]
Other members. Genes: C8P66_10525 (A0A2W7IMW9)

Pathway: molybdopterin biosynthesis (cofactor biosynthesis) in Humitalea rosea.
